Organism: Carica papaya
Source: MapMan bin assignment (PLAZA 5.0)

Genes assigned to this bin (1):
- Cpa.g.sc1000.1

MapMan bin: Amino acid metabolism > biosynthesis > glutamate family > glutamate-derived amino acids > arginine > ornithine carbamoyltransferase
Identifier: 4.1.1.1.2.2
Parent bin: Amino acid metabolism > biosynthesis > glutamate family > glutamate-derived amino acids > arginine
